superpathway of fatty acid biosynthesis II (plant)

Organism: Oryza sativa japonica
Source: OryzaCyc PMN 17 (computationally predicted pathway/genome database)

Identifier: PWY-5156
Pathway class: Fatty Acid Biosynthesis
Sub-pathways: palmitate biosynthesis II (type II fatty acid synthase); stearate biosynthesis II (bacteria and plants); oleate biosynthesis I (plants); fatty acid biosynthesis initiation (type II)

Reactions in order:
[fatty acid biosynthesis initiation (type II)]
1. acetyl-CoA + a [carboxyl-carrier protein dimer]-N6-carboxybiotinyl-L-lysine => malonyl-CoA + a [biotin carboxyl-carrier-protein dimer]-N6-biotinyl-L-lysine (EC 2.1.3.15; RXN0-5055)
   no enzyme is linked to this step in the database
2. malonyl-CoA + ACP => coenzyme A + MALONYL-ACP (EC 2.3.1.39; MALONYL-COA-ACP-TRANSACYL-RXN)
   enzyme: [acyl-carrier-protein] S-malonyltransferase, encoded by Os03g0297400
3. acetyl-CoA + MALONYL-ACP + H+ => Acetoacetyl-ACPs + coenzyme A + CO2 (EC 2.3.1.180; 2.3.1.180-RXN)
   enzyme: beta-ketoacyl-[acyl-carrier-protein] synthase III, encoded by Os04g0643300
[palmitate biosynthesis II (type II fatty acid synthase)]
4. Acetoacetyl-ACPs + NADPH + H+ => Beta-3-hydroxybutyryl-ACPs + NADP+ (EC 1.1.1.100; RXN-9514)
   no enzyme is linked to this step in the database
5. Beta-3-hydroxybutyryl-ACPs => H2O + Crotonyl-ACPs (EC 4.2.1.59; 4.2.1.58-RXN)
   no enzyme is linked to this step in the database
6. Crotonyl-ACPs + NADH + H+ => Butanoyl-ACPs + NAD+ (EC 1.3.1.9; RXN-9657)
   no enzyme is linked to this step in the database
7. Butanoyl-ACPs + MALONYL-ACP + H+ => a 3-oxohexanoyl-[acp] + CO2 + ACP (EC 2.3.1.179, 2.3.1.41; RXN-9516)
   no enzyme is linked to this step in the database
8. a 3-oxohexanoyl-[acp] + NADPH + H+ => R-3-hydroxyhexanoyl-ACPs + NADP+ (EC 1.1.1.100; RXN-9518)
   no enzyme is linked to this step in the database
9. R-3-hydroxyhexanoyl-ACPs => Hex-2-enoyl-ACPs + H2O (EC 4.2.1.59; RXN-9520)
   no enzyme is linked to this step in the database
10. Hex-2-enoyl-ACPs + NADH + H+ => Hexanoyl-ACPs + NAD+ (EC 1.3.1.9; RXN-9658)
   no enzyme is linked to this step in the database
11. Hexanoyl-ACPs + MALONYL-ACP + H+ => a 3-oxooctanoyl-[acp] + CO2 + ACP (EC 2.3.1.179, 2.3.1.41; RXN-9523)
   no enzyme is linked to this step in the database
12. a 3-oxooctanoyl-[acp] + NADPH + H+ => a (3R)-3-hydroxyoctanoyl-[acp] + NADP+ (EC 1.1.1.100; RXN-9524)
   no enzyme is linked to this step in the database
13. a (3R)-3-hydroxyoctanoyl-[acp] => a (2E)-oct-2-enoyl-[acp] + H2O (EC 4.2.1.59; 4.2.1.59-RXN)
   no enzyme is linked to this step in the database
14. a (2E)-oct-2-enoyl-[acp] + NADH + H+ => Octanoyl-ACPs + NAD+ (EC 1.3.1.9; RXN-9659)
   no enzyme is linked to this step in the database
15. Octanoyl-ACPs + MALONYL-ACP + H+ => a 3-oxodecanoyl-[acp] + CO2 + ACP (EC 2.3.1.179, 2.3.1.41; RXN-9527)
   no enzyme is linked to this step in the database
16. a 3-oxodecanoyl-[acp] + NADPH + H+ => Beta-hydroxydecanoyl-ACPs + NADP+ (EC 1.1.1.100; RXN-9528)
   no enzyme is linked to this step in the database
17. Beta-hydroxydecanoyl-ACPs => Trans-D2-decenoyl-ACPs + H2O (EC 4.2.1.59; RXN-9655)
   no enzyme is linked to this step in the database
18. Trans-D2-decenoyl-ACPs + NADH + H+ => Decanoyl-ACPs + NAD+ (EC 1.3.1.9; RXN-9660)
   no enzyme is linked to this step in the database
19. Decanoyl-ACPs + MALONYL-ACP + H+ => a 3-oxododecanoyl-[acp] + CO2 + ACP (EC 2.3.1.179, 2.3.1.41; RXN-9531)
   no enzyme is linked to this step in the database
20. a 3-oxododecanoyl-[acp] + NADPH + H+ => R-3-hydroxydodecanoyl-ACPs + NADP+ (EC 1.1.1.100; RXN-9532)
   no enzyme is linked to this step in the database
21. R-3-hydroxydodecanoyl-ACPs => Dodec-2-enoyl-ACPs + H2O (EC 4.2.1.59; RXN-9533)
   no enzyme is linked to this step in the database
22. Dodec-2-enoyl-ACPs + NADH + H+ => Dodecanoyl-ACPs + NAD+ (EC 1.3.1.9; RXN-9661)
   no enzyme is linked to this step in the database
23. Dodecanoyl-ACPs + MALONYL-ACP + H+ => a 3-oxotetradecanoyl-[acp] + CO2 + ACP (EC 2.3.1.41, 2.3.1.179; RXN-9535)
   no enzyme is linked to this step in the database
24. a 3-oxotetradecanoyl-[acp] + NADPH + H+ => R-3-hydroxymyristoyl-ACPs + NADP+ (EC 1.1.1.100; RXN-9536)
   no enzyme is linked to this step in the database
25. R-3-hydroxymyristoyl-ACPs => Tetradec-2-enoyl-ACPs + H2O (EC 4.2.1.59; RXN-9537)
   no enzyme is linked to this step in the database
26. Tetradec-2-enoyl-ACPs + NADH + H+ => Myristoyl-ACPs + NAD+ (EC 1.3.1.9; RXN-9662)
   no enzyme is linked to this step in the database
27. Myristoyl-ACPs + MALONYL-ACP + H+ => a 3-oxohexadecanoyl-[acp] + CO2 + ACP (EC 2.3.1.179, 2.3.1.41; RXN-9539)
   no enzyme is linked to this step in the database
28. a 3-oxohexadecanoyl-[acp] + NADPH + H+ => R-3-Hydroxypalmitoyl-ACPs + NADP+ (EC 1.1.1.100; RXN-9540)
   no enzyme is linked to this step in the database
29. R-3-Hydroxypalmitoyl-ACPs => H2O + a (2E)-hexadec-2-enoyl-[acp] (EC 4.2.1.59; 4.2.1.61-RXN)
   no enzyme is linked to this step in the database
30. a (2E)-hexadec-2-enoyl-[acp] + NADH + H+ => Palmitoyl-ACPs + NAD+ (EC 1.3.1.9; RXN-9663)
   no enzyme is linked to this step in the database
31. Palmitoyl-ACPs + H2O => palmitate + ACP + H+ (EC 3.1.2.14; RXN-9549)
   no enzyme is linked to this step in the database
32. palmitate + coenzyme A + ATP => palmitoyl-CoA + pyrophosphate + AMP (EC 6.2.1.3; RXN-9623)
   enzyme: long-chain-fatty-acid--CoA ligase, encoded by Os11g0558300, Os05g0317200, Os11g0147000, Os12g0143900, Os05g0132100, Os01g0655800, Os01g0681200, Os12g0168700
33. Dodecanoyl-ACPs + H2O => ACP + dodecanoate + H+ (EC 3.1.2.21; 3.1.2.21-RXN)
   no enzyme is linked to this step in the database
   follows step 22
34. dodecanoate + coenzyme A + ATP => dodecanoyl-CoA + pyrophosphate + AMP (EC 6.2.1.2, 6.2.1.3; RXN-16393)
   no enzyme is linked to this step in the database
[stearate biosynthesis II (bacteria and plants)]
35. Palmitoyl-ACPs + MALONYL-ACP + H+ => a 3-oxooctadecanoyl-[acp] + CO2 + ACP (EC 2.3.1.41; RXN-9632)
   no enzyme is linked to this step in the database
36. a 3-oxooctadecanoyl-[acp] + NADPH + H+ => R-3-hydroxystearoyl-ACPs + NADP+ (EC 1.1.1.100; RXN-9633)
   no enzyme is linked to this step in the database
37. R-3-hydroxystearoyl-ACPs => Octadec-2-enoyl-ACPs + H2O (EC 4.2.1.59; RXN-9634)
   no enzyme is linked to this step in the database
38. Octadec-2-enoyl-ACPs + NADH + H+ => Stearoyl-ACPs + NAD+ (EC 1.3.1.9; RXN-9635)
   no enzyme is linked to this step in the database
39. Stearoyl-ACPs + H2O => stearate + ACP + H+ (EC 3.1.2.14; RXN-9548)
   no enzyme is linked to this step in the database
40. stearate + coenzyme A + ATP => stearoyl-CoA + AMP + pyrophosphate (EC 6.2.1.3; RXN-16380)
   no enzyme is linked to this step in the database
[oleate biosynthesis I (plants)]
41. Stearoyl-ACPs + 2 Reduced-ferredoxins + dioxygen + 2 H+ => Oleoyl-ACPs + 2 Oxidized-ferredoxins + 2 H2O (EC 1.14.19.2; RXN-7903)
   enzyme: stearoyl-[acyl-carrier-protein] 9-desaturase, encoded by Os08g0200100, Os01g0880800, Os06g0503850, Os02g0504800, Os11g0695900, Os03g0741000, Os01g0919900, Os04g0379900, Os03g0423300, Os06g0503800, Os11g0693900, Os08g0199400
42. Oleoyl-ACPs + H2O => ACP + oleate + H+ (EC 3.1.2.14; 3.1.2.14-RXN)
   enzyme: oleoyl-[acyl-carrier-protein] hydrolase, encoded by Os04g0553300, Os01g0502300, Os06g0596300, Os11g0659500, Os02g0659700, Os09g0505300, Os02g0660800, Os06g0143400, Os02g0644700
43. oleate + coenzyme A + ATP => oleoyl-CoA + AMP + pyrophosphate (EC 6.2.1.3; RXN-9644)
   enzyme: long-chain-fatty-acid--CoA ligase, encoded by Os11g0558300, Os05g0317200, Os11g0147000, Os12g0143900, Os05g0132100, Os01g0655800, Os01g0681200, Os12g0168700

Genes (31): Os03g0297400, Os04g0643300, Os11g0558300, Os05g0317200, Os11g0147000, Os12g0143900, Os05g0132100, Os01g0655800, Os01g0681200, Os12g0168700, Os08g0200100, Os01g0880800, Os06g0503850, Os02g0504800, Os11g0695900, Os03g0741000, Os01g0919900, Os04g0379900, Os03g0423300, Os06g0503800, Os11g0693900, Os08g0199400, Os04g0553300, Os01g0502300, Os06g0596300, Os11g0659500, Os02g0659700, Os09g0505300, Os02g0660800, Os06g0143400, OJ1282_H11.31-1
